Transport in Mycobacterium thermoresistibile ATCC 19527
Subsystem of EMBL GEMs Mycobacterium thermoresistibile ATCC 19527, a genome-scale metabolic model of Mycobacterium thermoresistibile ATCC 19527. It holds 56 reactions and 40 genes.
The model file names no subsystems; reactions are grouped by the subsystem or pathway that their identifiers have in BiGG, VMH, KEGG or MetaCyc, so a group may be only a fragment of its pathway.

1. 2 Phosphoglycolate transport inout via proton symport
   H+ [extracellular space] + 2-Phosphoglycolate [extracellular space] <-> 2-Phosphoglycolate [cytosol] + H+ [cytosol]

2. N-Acetyl-D-glucosamine transport via PEP:Pyr PTS
   Phosphoenolpyruvate [cytosol] + N-Acetyl-D-glucosamine [extracellular space] -> N-Acetyl-D-glucosamine 6-phosphate [cytosol] + Pyruvate [cytosol]

3. ACYSBMNt
   Acetyl-cystine-bimane [cytosol] <-> Acetyl-cystine-bimane [extracellular space]

4. BMNt
   Bimane [cytosol] <-> Bimane [extracellular space]

5. Butanesulfonate transport via ABC system
   ATP [cytosol] + H2O [cytosol] + Butanesulfonate [extracellular space] -> ADP [cytosol] + H+ [cytosol] + Phosphate [cytosol] + Butanesulfonate [cytosol]

6. Calcium efflux  via ABC system, EC 3.6.3, 3.6.3.8
   ATP [cytosol] + Calcium [cytosol] + H2O [cytosol] -> ADP [cytosol] + H+ [cytosol] + Phosphate [cytosol] + Calcium [extracellular space]
   Genes: WP_081475512.1

7. Choline sulfate transport in via ABC system
   ATP [cytosol] + H2O [cytosol] + Choline sulfate [extracellular space] -> ADP [cytosol] + H+ [cytosol] + Phosphate [cytosol] + Choline sulfate [cytosol]

8. Chloride transport via proton antiport (2:1) (periplasm)
   H+ [cytosol] + 2 Chloride [extracellular space] <-> 2 Chloride [cytosol] + H+ [extracellular space]

9. Cobalt (Co+2) transport via diffusion (extracellular to cytoplasm)
   Co2+ [cytosol] <-> Co2+ [extracellular space]
   Genes: WP_003925980.1

10. Dihydroxyacetone transport via facilitated diffusion
   Dihydroxyacetone [extracellular space] <-> Dihydroxyacetone [cytosol]

11. Ethanesulfonate transport via ABC system
   ATP [cytosol] + H2O [cytosol] + Ethanesulfonate [extracellular space] -> ADP [cytosol] + H+ [cytosol] + Phosphate [cytosol] + Ethanesulfonate [cytosol]

12. Iron (II) transport via ABC system
   ATP [cytosol] + H2O [cytosol] + Fe2+ [extracellular space] -> ADP [cytosol] + Fe2+ [cytosol] + H+ [cytosol] + Phosphate [cytosol]
   Genes: WP_040547338.1 or (WP_003923707.1 and WP_040545965.1)

13. Iron (III) transport via ABC system, EC 3.6.3.30
   ATP [cytosol] + H2O [cytosol] + Fe3+ [extracellular space] -> ADP [cytosol] + Fe3+ [cytosol] + H+ [cytosol] + Phosphate [cytosol]
   Genes: WP_003923707.1 and WP_040545965.1

14. Folate transport via proton simport
   H+ [extracellular space] + Folate [extracellular space] <-> H+ [cytosol] + Folate [cytosol]

15. D-fructose transport in via proton symport (periplasm)
   D-Fructose [periplasm] + H+ [periplasm] -> D-Fructose [cytosol] + H+ [cytosol]
   Genes: WP_003927707.1

16. D-galacturonate transport via proton symport, reversible
   D-Galacturonate [extracellular space] + H+ [extracellular space] <-> D-Galacturonate [cytosol] + H+ [cytosol]
   Genes: WP_003927749.1

17. D-glucose transport via ABC system, EC 3.6.3.17
   ATP [cytosol] + H2O [cytosol] + D-Glucose [extracellular space] -> ADP [cytosol] + D-Glucose [cytosol] + H+ [cytosol] + Phosphate [cytosol]
   Genes: WP_003924984.1 and WP_003924985.1 and WP_003924986.1

18. D-glucuronate transport via proton symport, reversible
   D-Glucuronate [extracellular space] + H+ [extracellular space] <-> D-Glucuronate [cytosol] + H+ [cytosol]
   Genes: WP_003927749.1

19. L-glutamine transport via ABC system, EC 3.6.3.21
   ATP [cytosol] + H2O [cytosol] + L-Glutamine [extracellular space] -> ADP [cytosol] + L-Glutamine [cytosol] + H+ [cytosol] + Phosphate [cytosol]
   Genes: WP_003926801.1 and WP_003926803.1 and WP_003926804.1 and WP_040547747.1

20. L-glutamate transport via ABC system, EC 3.6.3.21
   ATP [cytosol] + H2O [cytosol] + L-Glutamate [extracellular space] -> ADP [cytosol] + L-Glutamate [cytosol] + H+ [cytosol] + Phosphate [cytosol]
   Genes: WP_003926801.1 and WP_003926804.1

21. Glycine betaine transport via proton symport, reversible
   Glycine betaine [extracellular space] + H+ [extracellular space] <-> Glycine betaine [cytosol] + H+ [cytosol]
   Genes: WP_003927966.1

22. Hexanesulfonate transport via ABC system
   ATP [cytosol] + H2O [cytosol] + Hexanesulfonate [extracellular space] -> ADP [cytosol] + H+ [cytosol] + Phosphate [cytosol] + Hexanesulfonate [cytosol]

23. Indoleacetaldehyde transport  extracellular
   Indole 3 acetaldehyde [cytosol] <-> Indole 3 acetaldehyde [extracellular space]

24. Isethionate transport via ABC system
   ATP [cytosol] + H2O [cytosol] + Isethionate [extracellular space] -> ADP [cytosol] + H+ [cytosol] + Phosphate [cytosol] + Isethionate [cytosol]

25. L LACt3
   L-Lactate [cytosol] + H+ [extracellular space] -> H+ [cytosol] + L-Lactate [extracellular space]
   Genes: WP_040546243.1

26. Maltose transport via ABC system, EC 3.6.3.19
   ATP [cytosol] + H2O [cytosol] + Maltose [extracellular space] -> ADP [cytosol] + H+ [cytosol] + Maltose [cytosol] + Phosphate [cytosol]
   Genes: WP_003924984.1 and WP_003924985.1 and WP_003924986.1

27. MALTHPabc
   ATP [cytosol] + H2O [cytosol] + Maltoheptaose [extracellular space] -> ADP [cytosol] + H+ [cytosol] + Maltoheptaose [cytosol] + Phosphate [cytosol]
   Genes: WP_003924984.1 and WP_003924985.1 and WP_003924986.1

28. MAN1P transport inout via proton symport
   H+ [extracellular space] + D-Mannose 1-phosphate [extracellular space] <-> H+ [cytosol] + D-Mannose 1-phosphate [cytosol]

29. L-methionine transport via ABC system
   ATP [cytosol] + H2O [cytosol] + L-Methionine [extracellular space] -> ADP [cytosol] + H+ [cytosol] + L-Methionine [cytosol] + Phosphate [cytosol]
   Genes: (WP_003923709.1 and WP_003923711.1 and WP_050811864.1) or (WP_003923709.1 and WP_003924407.1 and WP_003927316.1)

30. Magnesium transport in/out via permease (no H+)
   Magnesium [extracellular space] -> Magnesium [cytosol]
   Genes: WP_003924991.1 or WP_003925980.1 or WP_003927225.1

31. Manganese transport via ABC system, EC 3.6.3.35
   ATP [cytosol] + H2O [cytosol] + Mn2+ [extracellular space] -> ADP [cytosol] + H+ [cytosol] + Mn2+ [cytosol] + Phosphate [cytosol]
   Genes: WP_003925051.1 and WP_003925052.1 and WP_040546594.1

32. Sodium proton antiporter (H:NA is 2)
   Sodium [cytosol] + 2 H+ [extracellular space] -> 2 H+ [cytosol] + Sodium [extracellular space]
   Genes: WP_003926763.1

33. Nitrate transport in via nitrite antiport
   Nitrite [cytosol] + Nitrate [extracellular space] -> Nitrate [cytosol] + Nitrite [extracellular space]
   Genes: WP_040547130.1

34. O-antigen unit (O5) translocase
   H+ [periplasm] + Undecaprenyl diphosphate galactose-rhamnose-mannose-abequose-acetyl [cytosol] -> H+ [cytosol] + Undecaprenyl diphosphate galactose-rhamnose-mannose-abequose-acetyl [periplasm]

35. O-antigen unit (O5) translocase
   Undecaprenyl diphosphate galactose-rhamnose-mannose-abequose-acetyl [periplasm] -> Undecaprenyl diphosphate galactose-rhamnose-mannose-abequose-acetyl [extracellular space]

36. Pdima translocase
   Phthiocerol dimycocerosate A (Mtb) [cytosol] -> Phthiocerol dimycocerosate A (Mtb) [extracellular space]
   Genes: WP_003925428.1

37. Phosphate transport via ABC system, EC 3.6.3.27
   ATP [cytosol] + H2O [cytosol] + Phosphate [extracellular space] -> ADP [cytosol] + H+ [cytosol] + 2 Phosphate [cytosol]
   Genes: WP_003926211.1

38. Phosphate transport in/out via three Na+ symporter
   3 Sodium [extracellular space] + Phosphate [extracellular space] -> 3 Sodium [cytosol] + Phosphate [cytosol]

39. D-ribose transport via ABC system, EC 3.6.3.17
   ATP [cytosol] + H2O [cytosol] + D-Ribose [extracellular space] -> ADP [cytosol] + H+ [cytosol] + Phosphate [cytosol] + D-Ribose [cytosol]
   Genes: WP_003924984.1 and WP_003924985.1 and WP_003924986.1

40. SKMt2
   H+ [extracellular space] + Shikimate [extracellular space] <-> H+ [cytosol] + Shikimate [cytosol]
   Genes: WP_003926094.1

41. Sulfate transport in via proton symport
   H+ [extracellular space] + Sulfate [extracellular space] -> H+ [cytosol] + Sulfate [cytosol]
   Genes: WP_003927840.1

42. Spermidine transport in via proton symport
   H+ [periplasm] + Spermidine [periplasm] -> H+ [cytosol] + Spermidine [cytosol]

43. Sulfur diffusion
   Sulfur [extracellular space] <-> Sulfur [cytosol]
   Genes: none (spontaneous)

44. Sulfoacetate transport via ABC system
   ATP [cytosol] + H2O [cytosol] + Sulfoacetate [extracellular space] -> ADP [cytosol] + H+ [cytosol] + Phosphate [cytosol] + Sulfoacetate [cytosol]

45. Sulfate transport via ABC system, EC 3.6.3.25
   ATP [cytosol] + H2O [cytosol] + Sulfate [extracellular space] -> ADP [cytosol] + H+ [cytosol] + Phosphate [cytosol] + Sulfate [cytosol]
   Genes: WP_003926874.1 and WP_003926876.1 and WP_003926877.1 and WP_040547818.1

46. Taurine transport via ABC system, EC 3.6.3.36
   ATP [cytosol] + H2O [cytosol] + Taurine [extracellular space] -> ADP [cytosol] + H+ [cytosol] + Phosphate [cytosol] + Taurine [cytosol]

47. L threonine reversible transport via proton symport
   H+ [extracellular space] + L-Threonine [extracellular space] <-> H+ [cytosol] + L-Threonine [cytosol]
   Genes: WP_003927596.1

48. Trehalose  transport via ABC system
   ATP [cytosol] + H2O [cytosol] + Trehalose [extracellular space] -> ADP [cytosol] + H+ [cytosol] + Phosphate [cytosol] + Trehalose [cytosol]
   Genes: WP_003924984.1 and WP_003924985.1 and WP_003924986.1

49. Trehalose transport via PEP:Pyr PTS, EC 2.7.1.69
   Phosphoenolpyruvate [cytosol] + Trehalose [extracellular space] -> Pyruvate [cytosol] + Alpha,alpha'-Trehalose 6-phosphate [cytosol]

50. Thiosulfate transport via ABC system, EC 3.6.3.25
   ATP [cytosol] + H2O [cytosol] + Thiosulfate [extracellular space] -> ADP [cytosol] + H+ [cytosol] + Phosphate [cytosol] + Thiosulfate [cytosol]
   Genes: WP_003926874.1 and WP_003926876.1 and WP_003926877.1 and WP_040547818.1

51. Urate permease
   H+ [extracellular space] + Urate [extracellular space] <-> H+ [cytosol] + Urate [cytosol]

52. D-xylose transport via ABC system
   ATP [cytosol] + H2O [cytosol] + D-Xylose [extracellular space] -> ADP [cytosol] + H+ [cytosol] + Phosphate [cytosol] + D-Xylose [cytosol]
   Genes: WP_003924984.1 and WP_003924985.1 and WP_003924986.1

53. Copper transport via ABC system, EC 3.6.3.4
   ATP [cytosol] + H2O [cytosol] + Cu2+ [extracellular space] -> ADP [cytosol] + Cu2+ [cytosol] + H+ [cytosol] + Phosphate [cytosol]
   Genes: WP_081475580.1

54. Copper export via ATPase, EC 3.6.3.4
   ATP [cytosol] + Cu2+ [cytosol] + H2O [cytosol] -> ADP [cytosol] + H+ [cytosol] + Phosphate [cytosol] + Cu2+ [extracellular space]
   Genes: WP_003927832.1 or WP_081475580.1

55. Zinc transport out via antiport
   Zinc [cytosol] + H+ [extracellular space] + Potassium [extracellular space] -> H+ [cytosol] + Potassium [cytosol] + Zinc [extracellular space]
   Genes: WP_003926685.1

56. Zinc transport via ABC system, EC 3.6.3.5
   ATP [cytosol] + H2O [cytosol] + Zinc [extracellular space] -> ADP [cytosol] + H+ [cytosol] + Phosphate [cytosol] + Zinc [cytosol]
   Genes: WP_003925051.1 and WP_003925052.1 and WP_040546594.1